# C11orf40
Organism: Homo sapiens
Evidence: text mining, prediction, high-throughput screens or automatic expansion of pathway diagrams; not curated as such by hand
Identifier: Q8WZ69
Protein name: Putative uncharacterized protein C11orf40

Text-mined or predicted regulation:
1. Transcription factors without a cited paper, each regulates transcription of C11orf40: STAT1 [PAZAR, DoRothEA confidence D]